Organism: Lotus japonicus
Source: MapMan bin assignment (PLAZA 5.0)

Genes assigned to this bin (13):
Lj1g0010404, Lj2g0016110, Lj2g0027097, Lj3g0000297, Lj3g0013246, Lj3g0019320, Lj3g0020760, Lj3g0023809, Lj4g0022090, Lj5g0007928, Lj5g0011604, Lj6g0021208, LjContig00564g0016108

MapMan bin: Phytohormone action > cytokinin > perception and signal transduction > signal transducer (AHP)
Identifier: 11.4.2.2
Parent bin: Phytohormone action > cytokinin > perception and signal transduction
